A KEGG organism pathway
Organism: Coccidioides posadasii (Eukaryotes > Fungi > Ascomycetes > Eurotiomycetes)
The steps and any description are KEGG's general ones. This genome's genes are matched to them by orthology.

Reactions
* Dolichyl phosphate D-mannose + [Protein]-L-serine <=> Dolichyl phosphate + G13027 (R07620, EC 2.4.1.109). Catalysed by dolichyl-phosphate-mannose-protein mannosyltransferase: CPC735_038700, CPC735_057750, CPC735_037740.
* GDP-D-mannose + G13027 <=> GDP + G10737 (R09300, EC 2.4.1.-). Catalysed by alpha 1,2-mannosyltransferase: CPC735_055600.
* GDP-D-mannose + G10737 <=> GDP + G10842 (R09301, EC 2.4.1.-). Catalysed by alpha 1,2-mannosyltransferase: CPC735_055600.
* GDP-D-mannose + G10842 <=> GDP + G10843 (R09302). Catalysed by alpha 1,3-mannosyltransferase: CPC735_058070.
* GDP-D-mannose + G10843 <=> GDP + G11055 (R09303, EC 2.4.1.-). Catalysed by alpha 1,3-mannosyltransferase: CPC735_058070.

The pathway described above: Other types of O-glycan biosynthesis - Coccidioides posadasii
KEGG pathway cpw00514
Class: Metabolism > Glycan biosynthesis and metabolism

O-linked glycosylation is the attachment of monosaccharides to the hydroxyl groups of amino acids, mostly serine and threonine, and is found in eukaryotes, archaea and bacteria. O-glycans exhibit diverse types of modifications where the innermost monosaccharide is N-acetylgalactosamine (map00512), mannose in mammals (map00515), and others (this map) including N-acetylglucosamine, fucose, glucose, galactose, mannose in yeast and arabinose in plants.
